Pseudomonas aeruginosa PA1
==========================

Carbohydrate-active enzymes of this genome, by CAZy family (locus or protein name [GenBank protein]).
Taxonomy ID: 1279007
Lineage: cellular organisms; Bacteria; Pseudomonadati; Pseudomonadota; Gammaproteobacteria; Pseudomonadales; Pseudomonadaceae; Pseudomonas; Pseudomonas aeruginosa group; Pseudomonas aeruginosa
Glycoside Hydrolases (GH) in 33 proteins; GlycosylTransferases (GT) in 47 proteins; Polysaccharide Lyases (PL) in 3 proteins; Carbohydrate Esterases (CE) in 4 proteins; Auxiliary Activitys (AA) in 1 proteins; Carbohydrate-Binding Modules (CBM) in 13 proteins

GH3 (2): PA1S_gp5304 [AHA21210.1]; PA1S_10365 [AHA16806.2]
GH13 (3): PA1S_gp5817 [AHA21718.1]; PA1S_gp5827 [AHA21728.1]; PA1S_gp5816 [AHA21717.1]
GH17+GT2 (1): PA1S_gp4774 [AHA20680.1]
GH18+CBM12 (1): PA1S_gp0101 [AHA16079.1]
GH19 (3): PA1S_gp4137 [AHA20055.1]; PA1S_gp1692 [AHA17645.1]; PA1S_gp1501 [AHA17455.1]
GH23 (3): PA1S_gp0698 [AHA16666.1]; PA1S_gp0853 [AHA16821.1]; PA1S_06270 [AHA17575.2]
GH23+CBM50+CBM50+CBM50 (1): PA1S_16900 [AHA21338.2]
GH37 (1): PA1S_gp0217 [AHA16195.1]
GH39 (1): PA1S_gp0038 [AHA16016.1]
GH50 (1): PA1S_gp4645 [AHA20551.1]
GH73 (1): PA1S_gp4687 [AHA20593.1]
GH77 (1): PA1S_gp5828 [AHA21729.1]
GH102 (1): PA1S_gp4832 [AHA20738.1]
GH103 (4): PA1S_gp1890 [AHA17843.1]; PA1S_gp2344 [AHA18288.1]; PA1S_gp4782 [AHA20688.1]; PA1S_gp1882 [AHA17835.1]
GH166+CE21 (1): PA1S_10065 [AHA16865.2]
GH186 (1): PA1S_27510 (MdoG) [AHA18931.1]
GHnc (4): PA1S_gp4538 [AHA20445.1]; PA1S_gp0031 [AHA16009.1]; PA1S_10580 [AHA16764.1]; PA1S_04830 [AHA17842.1]
GT1 (1): PA1S_gp1319 [AHA17273.1]
GT2 (9): PA1S_gp2739 [AHA18668.1]; PA1S_gp4743 [AHA20649.1]; PA1S_gp3003 [AHA18930.1]; PA1S_gp0034 [AHA16012.1]; PA1S_gp2925 [AHA18852.1]; PA1S_gp4211 [AHA20124.1]; PA1S_gp1372 [AHA17326.1]; PA1S_gp4612 [AHA20518.1]; PA1S_07715 [AHA17313.2]
GT2+GT2 (1): PA1S_gp4702 [AHA20608.1]
GT4 (17): PA1S_gp2929 [AHA18856.1]; PA1S_gp4364 [AHA20276.1]; PA1S_gp2935 [AHA18862.1]; PA1S_gp3382 [AHA19302.1]; PA1S_gp0040 [AHA16018.1]; PA1S_gp3383 [AHA19303.1]; PA1S_gp3390 [AHA19310.1]; PA1S_gp1049 [AHA17008.1]; PA1S_gp0037 [AHA16015.1]; PA1S_gp0039 [AHA16017.1]; PA1S_gp3391 [AHA19311.1]; PA1S_gp0987 [AHA16946.1]; PA1S_gp2209 [AHA18153.1]; PA1S_gp0893 [AHA16860.1]; PA1S_gp3384 [AHA19304.1]; PA1S_09285 [AHA17008.2]; PA1S_09615 [ALD84035.1]
GT5 (1): PA1S_14870 [AHA21731.2]
GT9 (3): PA1S_gp2936 [AHA18863.1]; PA1S_gp4329 [AHA20241.1]; PA1S_27180 [AHA18864.2]
GT19 (1): PA1S_gp1460 [AHA17414.1]
GT28 (1): PA1S_gp2312 [AHA18256.1]
GT30 (1): PA1S_gp2912 [AHA18839.1]
GT35 (1): PA1S_gp5810 [AHA21711.1]
GT51 (4): PA1S_gp2971 [AHA18898.1]; PA1S_gp2616 [AHA18548.1]; PA1S_gp3890 [AHA19809.1]; PA1S_25495 [AHA18548.2]
GT83 (1): PA1S_gp1375 [AHA17329.1]
GT104 (1): PA1S_11155 [AHA16653.1]
GT119 (2): PA1S_23965 [AHA18257.1]; PA1S_04820 [AHA17844.1]
GT121 (1): PA1S_27115 [AHA18851.1]
GT131 (1): PA1S_08510 [ALD84026.1]
PL5 (1): PA1S_gp1365 [AHA17319.1]
PL7 (2): PA1S_gp4778 [AHA20684.1]; PA1S_gp5401 [AHA21307.1]
CE4 (1): PA1S_gp5098 [AHA21004.1]
CE9 (1): PA1S_gp1614 [AHA17568.1]
CE11 (1): PA1S_gp2306 [AHA18250.1]
AA10+CBM73 (1): PA1S_gp4374 [AHA20286.1]
CBM48+GH13 (3): PA1S_gp5818 [AHA21719.1]; PA1S_gp5825 [AHA21726.1]; PA1S_gp5829 [AHA21730.1]
CBM50 (5): PA1S_gp2846 [AHA18775.1]; PA1S_gp3109 [AHA19034.1]; PA1S_gp3530 [AHA19450.1]; PA1S_07295 [ALD84016.1]; PA1S_26845 [AHA18797.2]
CBMnc+CBM22 (1): PA1S_gp0605 [AHA16577.1]